Organism: Oenococcus oeni PSU-1. Proteins placed by automatic annotation (unreviewed entries).

Sub-pathway: protein N(6)-(lipoyl)lysine from lipoate
Step 1 of 2: lipoate--protein ligase (EC 6.3.1.20). Genes: OEOE_1555 (Q04DR2), OEOE_0327 (Q04GX0)
  L-lysyl-[lipoyl-carrier protein] + (R)-lipoate + ATP = N(6)-[(R)-lipoyl]-L-lysyl-[lipoyl-carrier protein] + AMP + diphosphate + H(+) [RHEA:49288]

Pathway: protein lipoylation via exogenous pathway (protein modification) in Oenococcus oeni PSU-1.
